Uts2
Organism: Rattus norvegicus (translated from human by orthology)
Evidence: text mining, prediction, high-throughput screens or automatic expansion of pathway diagrams; not curated as such by hand
Identifier: Q9QZQ4
Protein name: Urotensin-2

Text-mined or predicted regulation:
- A6HC66 induces transcription of Uts2 [ExTRI, GEREDB; PMID 20616367, 22399808]
- A0A8I5ZMQ8 regulates transcription of Uts2 [PAZAR, DoRothEA confidence D; PMID 21795385]
- Transcription factors without a cited paper, each regulates transcription of Uts2: Fos [PAZAR, DoRothEA confidence D]